Organism: Secale cereale
Source: MapMan bin assignment (PLAZA 5.0)

Genes assigned to this bin (1):
- GWHGASIY003059

MapMan bin: RNA biosynthesis > RNA polymerase II-dependent transcription > transcription co-activation > SAGA complex > DUB histone deubiquitinating module > component SGF11
Identifier: 15.3.4.3.2.1
Parent bin: RNA biosynthesis > RNA polymerase II-dependent transcription > transcription co-activation > SAGA complex > DUB histone deubiquitinating module
